XMP biosynthesis via de novo pathway in Acidovorax kalamii

Class: Purine metabolism. Proteins placed by automatic annotation (unreviewed entries).

Sub-pathway: XMP from IMP
Step 1 of 1: IMP dehydrogenase (EC 1.1.1.205). Genes: guaB (CBY09_17435, A0A235EI05)
  IMP + NAD(+) + H2O = XMP + NADH + H(+) [RHEA:11708]
